A KEGG organism pathway
Organism: Bacteroides caecimuris (Prokaryotes > Bacteria > Bacteroidota > Bacteroides)
Derived from the reference map by orthology, which does not show that the pathway is active here.
Only part of this genome's gene assignments is listed here.

[Reactions]
- Succinate + Quinone => Fumarate + Hydroquinone. Quinone + Succinate <=> Hydroquinone + Fumarate (R02164, EC 1.3.5.1). Catalysed by succinate dehydrogenase flavoprotein subunit: sdhA (A4V03_17825); succinate dehydrogenase iron-sulfur subunit: A4V03_17830; succinate dehydrogenase cytochrome b subunit: A4V03_17820.
- Ubiquinone + NADH + H+ => Ubiquinol + NAD+. Ubiquinone + NADH + H+ + 4 H+ <=> Ubiquinol + NAD+ + 4 H+ (R11945, EC 7.1.1.2). Catalysed by NADH-quinone oxidoreductase subunit A: A4V03_02065; NADH-quinone oxidoreductase subunit B: A4V03_02060; NADH-quinone oxidoreductase subunit H: A4V03_02050; NADH-quinone oxidoreductase subunit I: A4V03_02045; NADH-quinone oxidoreductase subunit J: A4V03_02040; NADH-quinone oxidoreductase subunit K: A4V03_02035; NADH-quinone oxidoreductase subunit L: A4V03_02030; NADH-quinone oxidoreductase subunit M: A4V03_02025; NADH-quinone oxidoreductase subunit N: A4V03_02020; NADH-quinone oxidoreductase subunit C/D: A4V03_02055.

[Other genes on the map]
- A4V03_07080: cytochrome ubiquinol oxidase subunit I [K00425; EC 7.1.1.7]
- A4V03_07085: cytochrome C oxidase assembly protein [K00426; EC 7.1.1.7]
- A4V03_12995: RNA degradosome polyphosphate kinase [K00937; EC 2.7.4.1]
- A4V03_09185: ATP synthase F0 subunit B [K02109]
- A4V03_09175: F0F1 ATP synthase subunit alpha [K02111; EC 7.1.2.2, 7.2.2.1]
- A4V03_09210: ATP synthase subunit beta [K02112; EC 7.1.2.2, 7.2.2.1]
- A4V03_10545: V-type ATP synthase subunit A [K02117; EC 7.1.2.2, 7.2.2.1]
- A4V03_10525: ATPase [K02124]

This pathway is Oxidative phosphorylation - Bacteroides caecimuris.
KEGG pathway bcae00190
Class: Metabolism > Energy metabolism

[Modules complete in this genome]
- F-type ATPase, prokaryotes and chloroplasts (M00157)
